Organism: Danio rerio
Source: CellChatDB

Ligand -> receptor pairs (+ joins subunits):
ifnphi2 -> IFNAR1_IFNAR2 (secreted signaling; KEGG: mmu04060)
ifnphi3 -> IFNAR1_IFNAR2 (secreted signaling; KEGG: mmu04060)

Ligand-side genes: ifnphi2; ifnphi3
Receptor genes: IFNAR1_IFNAR2

Signalling family: IFN-I signalling